Glycogen biosynthesis in Mycena sanguinolenta

Class: Glycan biosynthesis. Proteins placed by automatic annotation (unreviewed entries).

Member: glycogen(starch) synthase (EC 2.4.1.11). Genes: MSAN_02506400 (A0A8H6WU22), MSAN_01152700 (A0A8H6YMZ3)
  [(1->4)-alpha-D-glucosyl](n) + UDP-alpha-D-glucose = [(1->4)-alpha-D-glucosyl](n+1) + UDP + H(+) [RHEA:18549]
Other members. Genes: MSAN_01470800 (A0A8H6YBQ9)
